A KEGG organism pathway
Organism: Fusarium venenatum (Eukaryotes > Fungi > Ascomycetes > Sordariomycetes)
The steps and any description are KEGG's general ones. This genome's genes are matched to them by orthology.

Reaction sequence 1:
(1) L-Leucine <=> 4-Methyl-2-oxopentanoate. L-Leucine + 2-Oxoglutarate <=> 4-Methyl-2-oxopentanoate + L-Glutamate (R01090, EC 2.6.1.42). Catalysed by branched-chain amino acid aminotransferase: FVRRES_04185, FVRRES_07695, FVRRES_09241, FVRRES_12543, FVRRES_13224.
(2) 4-Methyl-2-oxopentanoate + Enzyme N6-(lipoyl)lysine => [Dihydrolipoyllysine-residue (2-methylpropanoyl)transferase] S-(3-methylbutanoyl)dihydrolipoyllysine. 4-Methyl-2-oxopentanoate + Thiamin diphosphate <=> 3-Methyl-1-hydroxybutyl-ThPP + CO2 (R07601, EC 1.2.4.4). Catalysed by 2-oxoisovalerate dehydrogenase E1 component subunit alpha: FVRRES_13540; 2-oxoisovalerate dehydrogenase E1 component subunit beta: FVRRES_05245. Then: 3-Methyl-1-hydroxybutyl-ThPP + Enzyme N6-(lipoyl)lysine <=> [Dihydrolipoyllysine-residue (2-methylpropanoyl)transferase] S-(3-methylbutanoyl)dihydrolipoyllysine + Thiamin diphosphate (R07602, EC 1.2.4.4). Catalysed by 2-oxoisovalerate dehydrogenase E1 component subunit alpha: FVRRES_13540; 2-oxoisovalerate dehydrogenase E1 component subunit beta: FVRRES_05245.
(3) [Dihydrolipoyllysine-residue (2-methylpropanoyl)transferase] S-(3-methylbutanoyl)dihydrolipoyllysine => 3-Methylbutanoyl-CoA + Enzyme N6-(dihydrolipoyl)lysine. 3-Methylbutanoyl-CoA + Enzyme N6-(dihydrolipoyl)lysine <=> CoA + [Dihydrolipoyllysine-residue (2-methylpropanoyl)transferase] S-(3-methylbutanoyl)dihydrolipoyllysine (R04097, EC 2.3.1.168). Catalysed by 2-oxoisovalerate dehydrogenase E2 component (dihydrolipoyl transacylase): FVRRES_01282.
(4) Enzyme N6-(dihydrolipoyl)lysine => Enzyme N6-(lipoyl)lysine. Enzyme N6-(dihydrolipoyl)lysine + NAD+ <=> Enzyme N6-(lipoyl)lysine + NADH + H+ (R07618, EC 1.8.1.4). Catalysed by dihydrolipoyl dehydrogenase: FVRRES_12853.
(5) From the product of step 3: 3-Methylbutanoyl-CoA => 3-Methylcrotonyl-CoA. 3-Methylbutanoyl-CoA + FAD <=> 3-Methylcrotonyl-CoA + FADH2 (R04095, EC 1.3.8.4, 1.3.8.7). Catalysed by acyl-CoA dehydrogenase: FVRRES_09151, FVRRES_10335; isovaleryl-CoA dehydrogenase: FVRRES_05118.
(6) 3-Methylcrotonyl-CoA => 3-Methylglutaconyl-CoA. ATP + 3-Methylcrotonyl-CoA + HCO3- <=> ADP + Orthophosphate + 3-Methylglutaconyl-CoA (R04138, EC 6.4.1.4). Catalysed by 3-methylcrotonyl-CoA carboxylase alpha subunit: FVRRES_05322; 3-methylcrotonyl-CoA carboxylase beta subunit: FVRRES_05117.
(7) 3-Methylglutaconyl-CoA <=> (S)-3-Hydroxy-3-methylglutaryl-CoA. (S)-3-Hydroxy-3-methylglutaryl-CoA <=> 3-Methylglutaconyl-CoA + H2O (R02085, EC 4.2.1.18). Catalysed by methylglutaconyl-CoA hydratase: FVRRES_00079, FVRRES_09675.
(8) (S)-3-Hydroxy-3-methylglutaryl-CoA => Acetoacetate. (S)-3-Hydroxy-3-methylglutaryl-CoA <=> Acetyl-CoA + Acetoacetate (R01360, EC 4.1.3.4). Catalysed by hydroxymethylglutaryl-CoA lyase: FVRRES_00818.

Further reactions:
3-Methyl-2-oxobutanoic acid + Thiamin diphosphate => 2-Methyl-1-hydroxypropyl-ThPP. 3-Methyl-2-oxobutanoic acid + Thiamin diphosphate <=> 2-Methyl-1-hydroxypropyl-ThPP + CO2 (R07599, EC 1.2.4.4). Catalysed by 2-oxoisovalerate dehydrogenase E1 component subunit alpha: FVRRES_13540; 2-oxoisovalerate dehydrogenase E1 component subunit beta: FVRRES_05245.
2-Methyl-1-hydroxypropyl-ThPP + Enzyme N6-(lipoyl)lysine <=> [Dihydrolipoyllysine-residue (2-methylpropanoyl)transferase] S-(2-methylpropanoyl)dihydrolipoyllysine + Thiamin diphosphate (R07600, EC 1.2.4.4). Catalysed by 2-oxoisovalerate dehydrogenase E1 component subunit alpha: FVRRES_13540; 2-oxoisovalerate dehydrogenase E1 component subunit beta: FVRRES_05245.
(S)-3-Methyl-2-oxopentanoic acid + Thiamin diphosphate => 2-Methyl-1-hydroxybutyl-ThPP. (S)-3-Methyl-2-oxopentanoic acid + Thiamin diphosphate <=> 2-Methyl-1-hydroxybutyl-ThPP + CO2 (R07603, EC 1.2.4.4). Catalysed by 2-oxoisovalerate dehydrogenase E1 component subunit alpha: FVRRES_13540; 2-oxoisovalerate dehydrogenase E1 component subunit beta: FVRRES_05245.
Enzyme N6-(lipoyl)lysine + 2-Methyl-1-hydroxybutyl-ThPP => [Dihydrolipoyllysine-residue (2-methylpropanoyl)transferase] S-(2-methylbutanoyl)dihydrolipoyllysine + Thiamin diphosphate. 2-Methyl-1-hydroxybutyl-ThPP + Enzyme N6-(lipoyl)lysine <=> [Dihydrolipoyllysine-residue (2-methylpropanoyl)transferase] S-(2-methylbutanoyl)dihydrolipoyllysine + Thiamin diphosphate (R07604, EC 1.2.4.4). Catalysed by 2-oxoisovalerate dehydrogenase E1 component subunit alpha: FVRRES_13540; 2-oxoisovalerate dehydrogenase E1 component subunit beta: FVRRES_05245.
[Dihydrolipoyllysine-residue (2-methylpropanoyl)transferase] S-(2-methylbutanoyl)dihydrolipoyllysine => (S)-2-Methylbutanoyl-CoA + Enzyme N6-(dihydrolipoyl)lysine. (S)-2-Methylbutanoyl-CoA + Enzyme N6-(dihydrolipoyl)lysine <=> CoA + [Dihydrolipoyllysine-residue (2-methylpropanoyl)transferase] S-(2-methylbutanoyl)dihydrolipoyllysine (R03174, EC 2.3.1.168). Catalysed by 2-oxoisovalerate dehydrogenase E2 component (dihydrolipoyl transacylase): FVRRES_01282.
(S)-2-Methylbutanoyl-CoA => 2-Methylbut-2-enoyl-CoA. (S)-2-Methylbutanoyl-CoA + Acceptor <=> 2-Methylbut-2-enoyl-CoA + Reduced acceptor (R03172, EC 1.3.8.5, 1.3.8.7). Catalysed by acyl-CoA dehydrogenase: FVRRES_09151, FVRRES_10335; short-chain 2-methylacyl-CoA dehydrogenase: FVRRES_13056.
2-Methylbut-2-enoyl-CoA => (2S,3S)-3-Hydroxy-2-methylbutanoyl-CoA. (2S,3S)-3-Hydroxy-2-methylbutanoyl-CoA <=> 2-Methylbut-2-enoyl-CoA + H2O (R04204, EC 4.2.1.17). Catalysed by enoyl-CoA hydratase: FVRRES_06180, FVRRES_10777.
(2S,3S)-3-Hydroxy-2-methylbutanoyl-CoA <=> 2-Methylacetoacetyl-CoA. (2S,3S)-3-Hydroxy-2-methylbutanoyl-CoA + NAD+ <=> 2-Methylacetoacetyl-CoA + NADH + H+ (R04203, EC 1.1.1.35). Catalysed by 3-hydroxyacyl-CoA dehydrogenase: FVRRES_00084.
2-Methylacetoacetyl-CoA => Propanoyl-CoA + Acetyl-CoA. Propanoyl-CoA + Acetyl-CoA <=> CoA + 2-Methylacetoacetyl-CoA (R00927, EC 2.3.1.16). Catalysed by acetyl-CoA acyltransferase 1: FVRRES_04862, FVRRES_07321, FVRRES_13234.
Acetyl-CoA <=> Acetoacetyl-CoA. 2 Acetyl-CoA <=> CoA + Acetoacetyl-CoA (R00238, EC 2.3.1.16, 2.3.1.9). Catalysed by acetyl-CoA C-acetyltransferase: FVRRES_09208, FVRRES_13446; acetyl-CoA acyltransferase 1: FVRRES_04862, FVRRES_07321, FVRRES_13234.
Acetyl-CoA + Acetoacetyl-CoA => (S)-3-Hydroxy-3-methylglutaryl-CoA. (S)-3-Hydroxy-3-methylglutaryl-CoA + CoA <=> Acetyl-CoA + H2O + Acetoacetyl-CoA (R01978, EC 2.3.3.10). Catalysed by hydroxymethylglutaryl-CoA synthase: FVRRES_13514.
[Dihydrolipoyllysine-residue (2-methylpropanoyl)transferase] S-(2-methylpropanoyl)dihydrolipoyllysine => 2-Methylpropanoyl-CoA + Enzyme N6-(dihydrolipoyl)lysine. 2-Methylpropanoyl-CoA + Enzyme N6-(dihydrolipoyl)lysine <=> CoA + [Dihydrolipoyllysine-residue (2-methylpropanoyl)transferase] S-(2-methylpropanoyl)dihydrolipoyllysine (R02662, EC 2.3.1.168). Catalysed by 2-oxoisovalerate dehydrogenase E2 component (dihydrolipoyl transacylase): FVRRES_01282.
2-Methylpropanoyl-CoA => 2-Methylprop-2-enoyl-CoA. 2-Methylpropanoyl-CoA + Acceptor <=> 2-Methylprop-2-enoyl-CoA + Reduced acceptor (R02661, EC 1.3.8.5, 1.3.8.7). Catalysed by acyl-CoA dehydrogenase: FVRRES_09151, FVRRES_10335; short-chain 2-methylacyl-CoA dehydrogenase: FVRRES_13056.
2-Methylprop-2-enoyl-CoA => (S)-3-Hydroxyisobutyryl-CoA. 2-Methylprop-2-enoyl-CoA + H2O <=> (S)-3-Hydroxyisobutyryl-CoA (R04224, EC 4.2.1.17). Catalysed by enoyl-CoA hydratase: FVRRES_06180, FVRRES_10777.
(S)-3-Hydroxyisobutyryl-CoA => (S)-3-Hydroxyisobutyrate. (S)-3-Hydroxyisobutyryl-CoA + H2O <=> CoA + (S)-3-Hydroxyisobutyrate (R05064, EC 3.1.2.4). Catalysed by 3-hydroxyisobutyryl-CoA hydrolase: FVRRES_11780.
(S)-3-Hydroxyisobutyrate <=> (S)-Methylmalonate semialdehyde. (S)-3-Hydroxyisobutyrate + NAD+ <=> (S)-Methylmalonate semialdehyde + NADH + H+ (R05066, EC 1.1.1.31). Catalysed by 3-hydroxyisobutyrate/3-hydroxypropionate dehydrogenase: FVRRES_04544, FVRRES_08081, FVRRES_08977.
(S)-Methylmalonate semialdehyde => Methylmalonate. (S)-Methylmalonate semialdehyde + NAD+ + H2O <=> Methylmalonate + NADH + H+ (R03869, EC 1.2.1.3). Catalysed by aldehyde dehydrogenase (NAD+): FVRRES_00246, FVRRES_01236, FVRRES_02546, FVRRES_02674, FVRRES_02701, FVRRES_02797, FVRRES_07258, FVRRES_09395, FVRRES_10385.
Methylmalonate => (R)-Methylmalonyl-CoA. Methylmalonate + CoA + ATP <=> (R)-Methylmalonyl-CoA + AMP + Diphosphate (R03383, EC 6.2.1.-). Catalysed by malonyl-CoA/methylmalonyl-CoA synthetase: FVRRES_00430, FVRRES_12616.
3-Methylcrotonyl-CoA <=> 3-Hydroxyisovaleryl-CoA. 3-Hydroxyisovaleryl-CoA <=> 3-Methylcrotonyl-CoA + H2O (R04137, EC 4.2.1.17). Catalysed by enoyl-CoA hydratase: FVRRES_06180, FVRRES_10777.
Acetoacetate <=> Acetoacetyl-CoA. Succinyl-CoA + Acetoacetate <=> Succinate + Acetoacetyl-CoA (R00410, EC 2.8.3.5). Catalysed by 3-oxoacid CoA-transferase: FVRRES_02532, FVRRES_09972.
Acetoacetate => Acetoacetyl-CoA. ATP + Acetoacetate + CoA <=> AMP + Diphosphate + Acetoacetyl-CoA (R01357, EC 6.2.1.16). Catalysed by acetoacetyl-CoA synthetase: FVRRES_07158, FVRRES_09683.
L-Valine <=> 3-Methyl-2-oxobutanoic acid. L-Valine + 2-Oxoglutarate <=> 3-Methyl-2-oxobutanoic acid + L-Glutamate (R01214, EC 2.6.1.42). Catalysed by branched-chain amino acid aminotransferase: FVRRES_04185, FVRRES_07695, FVRRES_09241, FVRRES_12543, FVRRES_13224.
2-Methyl-3-oxopropanoate => Propanoyl-CoA. 2-Methyl-3-oxopropanoate + CoA + NAD+ <=> Propanoyl-CoA + CO2 + NADH + H+ (R00922, EC 1.2.1.27). Catalysed by malonate-semialdehyde dehydrogenase (acetylating) / methylmalonate-semialdehyde dehydrogenase: FVRRES_00660, FVRRES_02165.
L-Isoleucine => (S)-3-Methyl-2-oxopentanoic acid. L-Isoleucine + H2O + Oxygen <=> (S)-3-Methyl-2-oxopentanoic acid + Ammonia + Hydrogen peroxide (R02197, EC 1.4.3.2). Catalysed by L-amino-acid oxidase: FVRRES_04066, FVRRES_04249.
L-Isoleucine <=> (S)-3-Methyl-2-oxopentanoic acid. L-Isoleucine + 2-Oxoglutarate <=> (S)-3-Methyl-2-oxopentanoic acid + L-Glutamate (R02199, EC 2.6.1.42). Catalysed by branched-chain amino acid aminotransferase: FVRRES_04185, FVRRES_07695, FVRRES_09241, FVRRES_12543, FVRRES_13224.
L-3-Aminoisobutanoate <=> (S)-Methylmalonate semialdehyde. L-3-Aminoisobutanoate + 2-Oxoglutarate <=> (S)-Methylmalonate semialdehyde + L-Glutamate (R04188, EC 2.6.1.22). Catalysed by 4-aminobutyrate aminotransferase / (S)-3-amino-2-methylpropionate transaminase: FVRRES_08537, FVRRES_11488.

Name of this pathway: Valine, leucine and isoleucine degradation - Fusarium venenatum
KEGG pathway fvn00280
Class: Metabolism > Amino acid metabolism

Modules complete in this genome:
Leucine degradation, leucine => acetoacetate + acetyl-CoA (M00036)
